One subsystem of AGORA2 Bradyrhizobium japonicum E109, a genome-scale metabolic model of Bradyrhizobium japonicum E109, version 2.01: 7 reactions and 15 genes.

1. Sulfate adenyltransferase, EC 2.7.7.4
   ATP + GTP + H2O + sulfate → 5-adenylyl sulfate(2-) + GDP + phosphate + Diphosphate  (cytosol)
   Genes: Bradyrhizobium_japonicum_E109__.RAST.CDS.8696 and Bradyrhizobium_japonicum_E109__.RAST.CDS.8697

2. AMP,sulfite:(FAD) oxidoreductase, EC 1.8.99.2
   AMP + FAD + 2 H+ + Sulfite ⇌ 5-adenylyl sulfate(2-) + FADH2  (cytosol)
   Genes: Bradyrhizobium_japonicum_E109__.RAST.CDS.6840 and Bradyrhizobium_japonicum_E109__.RAST.CDS.6839

3. sulfite reductase (NADPH2), EC 1.8.2.2
   3 H2O + Hydrogen sulfide + 3 NADP+ ⇌ 5 H+ + 3 NADPH + Sulfite  (cytosol)
   Genes: Bradyrhizobium_japonicum_E109__.RAST.CDS.7185 and Bradyrhizobium_japonicum_E109__.RAST.CDS.8693

4. Taurine dioxygenase, EC 1.14.11.17
   2-Oxoglutarate + O2 + Taurine → Aminoacetaldehyde + CO2 + H+ + Sulfite + Succinate  (cytosol)
   Genes: Bradyrhizobium_japonicum_E109__.RAST.CDS.5009 or Bradyrhizobium_japonicum_E109__.RAST.CDS.986

5. FMN-dependent monooxygenase taurine
   Reduced FMN + O2 + Taurine → Aminoacetaldehyde + FMN + H2O + H+ + Sulfite  (cytosol)
   Genes: Bradyrhizobium_japonicum_E109__.RAST.CDS.2489 or Bradyrhizobium_japonicum_E109__.RAST.CDS.7951 or Bradyrhizobium_japonicum_E109__.RAST.CDS.3107

6. AMP,sulfite:thioredoxin-disulfide oxidoreductase(adenosine-5-phosphosulfate-forming), EC 1.8.4.10
   H2O + Phosphoadenosine phosphosulfate + Reduced thioredoxin → AMP + 2 H+ + phosphate + Sulfite + Oxidized thioredoxin  (cytosol)
   Genes: Bradyrhizobium_japonicum_E109__.RAST.CDS.8691 and Bradyrhizobium_japonicum_E109__.RAST.CDS.8691

7. Thioredoxin reductase (EC 1.8.1.9)
   H+ + NADPH + Oxidized thioredoxin ⇌ NADP+ + Reduced thioredoxin  (cytosol)
   Genes: Bradyrhizobium_japonicum_E109__.RAST.CDS.1381 or Bradyrhizobium_japonicum_E109__.RAST.CDS.2002 or Bradyrhizobium_japonicum_E109__.RAST.CDS.4008

Subsystem: Sulfur metabolism